Biotin biosynthesis in Desulfosudis oleivorans Hxd3

Class: Cofactor biosynthesis. Proteins placed by automatic annotation (unreviewed entries).

Sub-pathway: 7,8-diaminononanoate from 8-amino-7-oxononanoate (SAM route)
Step 1 of 1: adenosylmethionine--8-amino-7-oxononanoate transaminase (EC 2.6.1.62). Genes: bioA (Dole_0679, A8ZUS6)
  (8S)-8-amino-7-oxononanoate + S-adenosyl-L-methionine = S-adenosyl-4-methylsulfanyl-2-oxobutanoate + (7R,8S)-7,8-diammoniononanoate [RHEA:16861]

Sub-pathway: biotin from 7,8-diaminononanoate
Step 1 of 2: dethiobiotin synthase (EC 6.3.3.3). Genes: bioD (Dole_0681, A8ZUS8)
  (7R,8S)-7,8-diammoniononanoate + CO2 + ATP = (4R,5S)-dethiobiotin + ADP + phosphate + 3 H(+) [RHEA:15805]
